16S rRNA modification in Berryella intestinalis 68-1-3

Genome GCF_000814825.1 (Actinomycetota); 9 of 16 orthologous groups present.

- RsmA, 16S rRNA A1518 and A1519 N6-dimethyltransferase RsmA/KsgA/DIM1 (COG0030; EC 2.1.1.182): JI75_RS07120 (WP_039689858.1, 302 aa)
- RsmB, 16S rRNA C967 or C1407 C5-methylase, RsmB/RsmF family (COG0144; EC 2.1.1.176): JI75_RS00585 (WP_039687974.1, 304 aa), JI75_RS03755 (WP_082019740.1, 750 aa)
- RsmD, 16S rRNA G966 N2-methylase RsmD (COG0742; EC 2.1.1.171): JI75_RS03170 (WP_039688708.1, 192 aa)
- RsmG, 16S rRNA G527 N7-methylase RsmG (COG0357; EC 2.1.1.170): JI75_RS08600 (WP_240993177.1, 223 aa)
- RmsH, 16S rRNA C1402 N4-methylase RsmH (COG0275; EC 2.1.1.199): JI75_RS06160 (WP_039689561.1, 318 aa)
- RsmI, 16S rRNA C1402 (ribose-2'-O) methylase RsmI (COG0313; EC 2.1.1.198): JI75_RS07155 (WP_039689871.1, 298 aa)
- RimM, 16S rRNA maturation factor RimM (COG0806): JI75_RS03230 (WP_039688724.1, 173 aa)
- RsuA, 16S rRNA U516 or 23S rRNA U2605 pseudouridylate synthase RsuA (COG1187; EC 5.4.99.19): JI75_RS03065 (WP_039688678.1, 280 aa)
- YbeY, 16S rRNA maturation RNase YbeY (COG0319): JI75_RS03885 (WP_039688908.1, 155 aa)
Not found in this genome: RsmC (COG2813), RsmE (COG1385), IMP4 (COG2136), Nop10 (COG2260), Tsr3 (COG2042), GAR1 (COG3277), RlmE (COG0293)
